4-aminobutanoate degradation in Triticum aestivum

Class: Amino-acid degradation. Proteins placed by automatic annotation (unreviewed entries).

Member: succinate-semialdehyde dehydrogenase (NAD(+)) (EC 1.2.1.24); succinate-semialdehyde dehydrogenase [NAD(P)(+)] (EC 1.2.1.16). Genes: LOC123132549 (A0A3B6NLV6), TraesCS6B02G183600 (A0A3B6PJL2), LOC123144134 (A0A3B6QCZ1)
  succinate semialdehyde + NAD(+) + H2O = succinate + NADH + 2 H(+) [RHEA:13217]
